Organism: Mus musculus (translated from human by orthology)
Evidence: text mining, prediction, high-throughput screens or automatic expansion of pathway diagrams; not curated as such by hand

Text-mined or predicted regulation:
1. Transcription factors without a cited paper, each regulates transcription of [this gene product]: Ctcf, Egr1, Esr1, Ets1, Mitf, Prdm14, Stat1, Tfap2c, Znf263 [PAZAR, DoRothEA confidence D]; Fos [HOCOMOCO, JASPAR, PAZAR, DoRothEA confidence C]; Gata2 [JASPAR, PAZAR, DoRothEA confidence C]; Hnf4a [ARACNe-GTEx, PAZAR, DoRothEA confidence D]; Znf318 [ReMap, DoRothEA confidence D]

Target: Hkdc1
Identifier: Q91W97
Protein name: Hexokinase HKDC1